Organism: Pyrobaculum aerophilum IM2, genome GCF_000007225.1 (Crenarchaeota); 10 of 12 orthologous groups of one pathway present.

- ModA, ABC-type molybdate transport system, periplasmic component (COG0725): PAE_RS12205 (WP_011009478.1, 322 aa)
- MoaA, GTP 3',8-cyclase MoaA (COG2896; EC 4.1.99.22): PAE_RS02595 (WP_011007520.1, 310 aa)
  GTP + AH2 + S-adenosyl-L-methionine = (8S)-3',8-cyclo-7,8-dihydroguanosine 5'-triphosphate + 5'-deoxyadenosine + L-methionine + A + H(+)
- MoaC, Molybdenum cofactor biosynthesis enzyme MoaC (COG0315; EC 4.6.1.17): PAE_RS02535 (WP_011007507.1, 244 aa)
  (8S)-3',8-cyclo-7,8-dihydroguanosine 5'-triphosphate = cyclic pyranopterin phosphate + diphosphate
- MoaE, Molybdopterin synthase catalytic subunit MoaE (COG0314; EC 2.8.1.12): PAE_RS02265 (WP_011007454.1, 229 aa)
  2 [molybdopterin-synthase sulfur-carrier protein]-C-terminal-Gly-aminoethanethioate + cyclic pyranopterin phosphate + H2O = molybdopterin + 2 [molybdopterin-synthase sulfur-carrier protein]-C-terminal Gly-Gly + 2 H(+)
- MoaD, Molybdopterin synthase sulfur carrier subunit MoaD (COG1977; EC 2.8.1.12): PAE_RS02265 (WP_011007454.1, 229 aa), PAE_RS06580 (WP_011008352.1, 90 aa), PAE_RS07025 (WP_011008440.1, 93 aa), PAE_RS08635 (WP_011008764.1, 88 aa), PAE_RS11545 (WP_011009341.1, 94 aa)
  2 [molybdopterin-synthase sulfur-carrier protein]-C-terminal-Gly-aminoethanethioate + cyclic pyranopterin phosphate + H2O = molybdopterin + 2 [molybdopterin-synthase sulfur-carrier protein]-C-terminal Gly-Gly + 2 H(+)
- MobA, Molybdopterin-guanine dinucleotide biosynthesis protein A (COG0746; EC 2.7.7.77): PAE_RS11795 (WP_011009393.1, 264 aa)
  Mo-molybdopterin + GTP + H(+) = Mo-molybdopterin guanine dinucleotide + diphosphate
- MobB, Molybdopterin-guanine dinucleotide biosynthesis adapter protein (COG1763): PAE_RS05740 (WP_011008174.1, 149 aa)
- ThiF, Molybdopterin biosynthesis adenylyltransferase (COG0476; EC 2.7.7.80): PAE_RS03465 (WP_011007701.1, 246 aa)
  [molybdopterin-synthase sulfur-carrier protein]-C-terminal Gly-Gly + ATP + H(+) = [molybdopterin-synthase sulfur-carrier protein]-C-terminal Gly-Gly-AMP + diphosphate
- MoeA, Molybdopterin Mo-transferase (COG0303; EC 2.10.1.1): PAE_RS10315 (WP_011009104.1, 411 aa), PAE_RS11835 (WP_011009402.1, 639 aa), PAE_RS11840 (WP_011009403.1, 414 aa)
  adenylyl-molybdopterin + molybdate = Mo-molybdopterin + AMP + H(+)
- MoaB, Molybdopterin adenylyltransferase MoaB/MogA (COG0521; EC 2.7.7.75): PAE_RS03175 (WP_011007637.1, 172 aa)
  molybdopterin + ATP + H(+) = adenylyl-molybdopterin + diphosphate
Not found in this genome: ModB (COG4149), ModC (COG4148)

Pathway or system: Molybdopterin biosynthesis.
